# Selenocompound metabolism - Corynebacterium matruchotii
KEGG pathway cmat00450
Organism: Corynebacterium matruchotii (Prokaryotes > Bacteria > Actinomycetota > Corynebacterium)
Derived from the reference map by orthology, which does not show that the pathway is active here.
Only part of this genome's gene assignments is listed here.
Class: Metabolism > Metabolism of other amino acids

Reactions
- L-Selenocysteine => L-Alanine + Hydrogen selenide. L-Selenocysteine + Reduced acceptor <=> Hydrogen selenide + L-Alanine + Acceptor (R03599, EC 4.4.1.16). Catalysed by cysteine desulfurase / selenocysteine lyase: HBA49_00550.
- Selenate => Adenylyl selenate. ATP + Selenate <=> Diphosphate + Adenylyl selenate (R04929, EC 2.7.7.4). Catalysed by sulfate adenylyltransferase subunit 1: HBA49_05625; sulfate adenylyltransferase subunit 2: HBA49_05630.
- L-Selenocysteine => L-Selenocystathionine. O-Phosphorylhomoserine + L-Selenocysteine <=> L-Selenocystathionine + Orthophosphate (R04944, EC 2.5.1.48). Catalysed by cystathionine gamma-synthase: HBA49_03550.
- L-Selenocystathionine => Selenohomocysteine. L-Selenocystathionine + H2O <=> Selenohomocysteine + Ammonia + Pyruvate (R04941, EC 4.4.1.13). Catalysed by cysteine-S-conjugate beta-lyase: HBA49_03160.
- Selenohomocysteine => L-Selenomethionine. Selenohomocysteine + 5-Methyltetrahydropteroyltri-L-glutamate <=> L-Selenomethionine + Tetrahydropteroyltri-L-glutamate (R09365, EC 2.1.1.13). Catalysed by 5-methyltetrahydrofolate--homocysteine methyltransferase: metH (HBA49_00350).
- L-Selenomethionine => Selenomethionyl-tRNA(Met). ATP + L-Selenomethionine + tRNA(Met) <=> AMP + Diphosphate + Selenomethionyl-tRNA(Met) (R04773, EC 6.1.1.10). Catalysed by methionyl-tRNA synthetase: HBA49_10885.
- L-Selenocysteine => L-Selenocystathionine. O-Succinyl-L-homoserine + L-Selenocysteine <=> L-Selenocystathionine + Succinate (R04946, EC 2.5.1.48). Catalysed by cystathionine gamma-synthase: HBA49_03550.
- Selenite => Hydrogen selenide. Hydrogen selenide + 3 NADP+ + 3 H2O <=> Selenite + 3 NADPH + 5 H+ (R03596, EC 1.8.1.9). Catalysed by thioredoxin reductase (NADPH): trxB (HBA49_07035).
- Methylselenic acid => Methaneselenol. 2 NADPH + 2 H+ + Methylselenic acid <=> 2 NADP+ + 2 H2O + Methaneselenol (R09372, EC 1.8.1.9). Catalysed by thioredoxin reductase (NADPH): trxB.
